One subsystem of EMBL GEMs Erwinia amylovora CFBP1430, a genome-scale metabolic model of Erwinia amylovora CFBP1430: 28 reactions and 43 genes.
The model file names no subsystems; reactions are grouped by the subsystem or pathway that their identifiers have in BiGG, VMH, KEGG or MetaCyc, so a group may be only a fragment of its pathway.

1. ATP synthase (four protons for one ATP) (periplasm), EC 3.6.3.14
   ADP [cytosol] + Phosphate [cytosol] + 4 H+ [periplasm] → ATP [cytosol] + 3 H+ [cytosol] + H2O [cytosol]
   Genes: (ACFXQC_RS00100 [WP_004161242_1] and atpD [WP_004161243_1] and WP_004161244.1 and atpA [WP_004161246_1] and atpH [WP_004161248_1] and atpF [WP_004161249_1] and atpE [WP_004161250_1] and atpB [WP_004161258_1]) or (ACFXQC_RS00100 [WP_004161242_1] and atpD [WP_004161243_1] and WP_004161244.1 and atpA [WP_004161246_1] and atpH [WP_004161248_1] and atpF [WP_004161249_1] and atpE [WP_004161250_1] and atpB [WP_004161258_1] and atpI [WP_004161259_1])

2. Cytochrome oxidase bd (ubiquinol-8: 2 protons) (periplasm)
   2 H+ [cytosol] + 0.5 O2 [cytosol] + Ubiquinol-8 [cytosol] → H2O [cytosol] + Ubiquinone-8 [cytosol] + 2 H+ [periplasm]
   Genes: cydB [WP_004156588_1] and ACFXQC_RS05620 [WP_004156589_1]

3. Cytochrome oxidase bo3 (ubiquinol-8: 2.5 protons)
   2.5 H+ [cytosol] + 0.5 O2 [cytosol] + Ubiquinol-8 [cytosol] → H2O [cytosol] + Ubiquinone-8 [cytosol] + 2.5 H+ [extracellular space]
   Genes: ACFXQC_RS05065 [WP_004156287_1] and ACFXQC_RS05070 [WP_004156288_1] and cyoB [WP_004156289_1] and WP_004164042.1

4. Cytochrome oxidase bo3 (ubiquinol-8: 4 protons) (periplasm)
   4 H+ [cytosol] + 0.5 O2 [cytosol] + Ubiquinol-8 [cytosol] → H2O [cytosol] + Ubiquinone-8 [cytosol] + 4 H+ [periplasm]
   Genes: ACFXQC_RS05065 [WP_004156287_1] and ACFXQC_RS05070 [WP_004156288_1] and cyoB [WP_004156289_1] and WP_004164042.1

5. Glycerol-3-phosphate dehydrogenase (ubiquinone-8)
   Glycerol 3-phosphate + Ubiquinone-8 → Dihydroxyacetone phosphate + Ubiquinol-8  (cytosol)
   Genes: glpD [WP_004160746_1]

6. Glucose dehydrogenase (ubiquinone-8 as acceptor)
   Ubiquinone-8 [cytosol] + D-Glucose [extracellular space] + H2O [extracellular space] → Ubiquinol-8 [cytosol] + D-Gluconate [extracellular space] + H+ [extracellular space]
   Genes: ACFXQC_RS05565 [WP_004156572_1]

7. Glucose dehydrogenase (ubiquinone-8 as acceptor) (periplasm)
   Ubiquinone-8 [cytosol] + D-Glucose [periplasm] + H2O [periplasm] → Ubiquinol-8 [cytosol] + D-Gluconate [periplasm] + H+ [periplasm]
   Genes: ACFXQC_RS05565 [WP_004156572_1]

8. D-lactate dehydrogenase
   D-Lactate + Ubiquinone-8 → Pyruvate + Ubiquinol-8  (cytosol)
   Genes: dld [WP_004156772_1]

9. Pyruvate oxidase
   H2O + Pyruvate + Ubiquinone-8 → Acetate + CO2 + Ubiquinol-8  (cytosol)
   Genes: poxB [WP_004156880_1]

10. NADH dehydrogenase (menaquinone-8 & 0 protons)
   H+ + Menaquinone 8 + NADH → Menaquinol 8 + NAD+  (cytosol)
   Genes: WP_013034862.1

11. NADH dehydrogenase (ubiquinone-8 & 3 protons), EC 1.6.5.3
   4 H+ [cytosol] + NADH [cytosol] + Ubiquinone-8 [cytosol] → NAD+ [cytosol] + Ubiquinol-8 [cytosol] + 3 H+ [extracellular space]
   Genes: nuoN [WP_004158585_1] and WP_004158586.1 and nuoL [WP_004158587_1] and nuoK [WP_004158589_1] and nuoJ [WP_004158590_1] and nuoI [WP_004158594_1] and nuoH [WP_004158600_1] and nuoF [WP_004158603_1] and nuoE [WP_004158605_1] and WP_004158607.1 and ACFXQC_RS11480 [WP_004158612_1] and nuoA [WP_004158614_1] and nuoG [WP_013036122_1]

12. NADH dehydrogenase (ubiquinone-8 & 3 protons) (periplasm), EC 1.6.5.3
   4 H+ [cytosol] + NADH [cytosol] + Ubiquinone-8 [cytosol] → NAD+ [cytosol] + Ubiquinol-8 [cytosol] + 3 H+ [periplasm]
   Genes: nuoN [WP_004158585_1] and WP_004158586.1 and nuoL [WP_004158587_1] and nuoK [WP_004158589_1] and nuoJ [WP_004158590_1] and nuoI [WP_004158594_1] and nuoH [WP_004158600_1] and nuoF [WP_004158603_1] and nuoE [WP_004158605_1] and WP_004158607.1 and ACFXQC_RS11480 [WP_004158612_1] and nuoA [WP_004158614_1] and nuoG [WP_013036122_1]

13. NADH dehydrogenase (menaquinone-8 & 3 protons) (periplasm), EC 1.6.5.3
   4 H+ [cytosol] + Menaquinone 8 [cytosol] + NADH [cytosol] → Menaquinol 8 [cytosol] + NAD+ [cytosol] + 3 H+ [periplasm]
   Genes: nuoN [WP_004158585_1] and WP_004158586.1 and nuoL [WP_004158587_1] and nuoK [WP_004158589_1] and nuoJ [WP_004158590_1] and nuoI [WP_004158594_1] and nuoH [WP_004158600_1] and nuoF [WP_004158603_1] and nuoE [WP_004158605_1] and WP_004158607.1 and ACFXQC_RS11480 [WP_004158612_1] and nuoA [WP_004158614_1] and nuoG [WP_013036122_1]

14. NADH dehydrogenase (ubiquinone-8 )
   H+ + NADH + Ubiquinone-8 → NAD+ + Ubiquinol-8  (cytosol)
   Genes: WP_013034862.1

15. NADH dehydrogenase (menaquinone-8 & 2 protons), EC 1.6.5.3
   3 H+ [cytosol] + Menaquinone 8 [cytosol] + NADH [cytosol] → Menaquinol 8 [cytosol] + NAD+ [cytosol] + 2 H+ [extracellular space]
   Genes: nuoN [WP_004158585_1] and WP_004158586.1 and nuoL [WP_004158587_1] and nuoK [WP_004158589_1] and nuoJ [WP_004158590_1] and nuoI [WP_004158594_1] and nuoH [WP_004158600_1] and nuoF [WP_004158603_1] and nuoE [WP_004158605_1] and WP_004158607.1 and ACFXQC_RS11480 [WP_004158612_1] and nuoA [WP_004158614_1] and nuoG [WP_013036122_1]

16. NADPH Quinone Reductase (Ubiquinone-8)
   H+ + NADPH + Ubiquinone-8 → NADP+ + Ubiquinol-8  (cytosol)
   Genes: WP_004155256.1 or ACFXQC_RS15790 [WP_004160441_1]

17. NADPH Quinone Reductase (Menaquinone-8)
   H+ + Menaquinone 8 + NADPH → Menaquinol 8 + NADP+  (cytosol)
   Genes: WP_004155256.1

18. NAD transhydrogenase, EC 1.6.1.3
   NAD+ + NADPH → NADH + NADP+  (cytosol)
   Genes: sthA [WP_004154881_1]

19. Succinate dehyrdogenase
   FADH2 + Ubiquinone-8 → FAD + Ubiquinol-8  (cytosol)
   Genes: sdhC [WP_004156669_1] and sdhD [WP_004156670_1] and ACFXQC_RS05980 [WP_004156672_1] and WP_004164113.1

20. Succinate dehydrogenase (irreversible)
   Ubiquinone-8 + Succinate → Fumarate + Ubiquinol-8  (cytosol)
   Genes: sdhC [WP_004156669_1] and sdhD [WP_004156670_1] and ACFXQC_RS05980 [WP_004156672_1] and WP_004164113.1

21. Thioredoxin reductase (NADPH), EC 1.8.1.9
   H+ + NADPH + Oxidized thioredoxin → NADP+ + Reduced thioredoxin  (cytosol)
   Genes: trxB [WP_004156891_1] or trxC [WP_004159388_1] or (trxA [WP_004154907_1] and trxB [WP_004156891_1]) or (trxB [WP_004156891_1] and trxC [WP_004159388_1])

22. Dimethyl sulfoxide reductase (Demethylmenaquinol 8) (periplasm)
   2-Demethylmenaquinol 8 [cytosol] + Dimethyl sulfoxide [periplasm] → 2-Demethylmenaquinone 8 [cytosol] + Dimethyl sulfide [periplasm] + H2O [periplasm]

23. NADH dehydrogenase (demethylmenaquinone-8 & 3 protons) (periplasm), EC 1.6.5.3
   2-Demethylmenaquinone 8 [cytosol] + 4 H+ [cytosol] + NADH [cytosol] → 2-Demethylmenaquinol 8 [cytosol] + NAD+ [cytosol] + 3 H+ [periplasm]
   Genes: nuoN [WP_004158585_1] and WP_004158586.1 and nuoL [WP_004158587_1] and nuoK [WP_004158589_1] and nuoJ [WP_004158590_1] and nuoI [WP_004158594_1] and nuoH [WP_004158600_1] and nuoF [WP_004158603_1] and nuoE [WP_004158605_1] and WP_004158607.1 and ACFXQC_RS11480 [WP_004158612_1] and nuoA [WP_004158614_1] and nuoG [WP_013036122_1]

24. Tetrathionate Dehydrogenase Demethylmenaquinol 8 periplasm
   2-Demethylmenaquinol 8 [cytosol] + Tetrathionate [periplasm] → 2-Demethylmenaquinone 8 [cytosol] + 2 H+ [periplasm] + 2 Thiosulfate [periplasm]

25. NADH dehydrogenase (demethylmenaquinone-8 & 2.8 protons), EC 1.6.5.3
   2-Demethylmenaquinone 8 [cytosol] + 3.8 H+ [cytosol] + NADH [cytosol] → 2-Demethylmenaquinol 8 [cytosol] + NAD+ [cytosol] + 2.8 H+ [extracellular space]
   Genes: nuoN [WP_004158585_1] and WP_004158586.1 and nuoL [WP_004158587_1] and nuoK [WP_004158589_1] and nuoJ [WP_004158590_1] and nuoI [WP_004158594_1] and nuoH [WP_004158600_1] and nuoF [WP_004158603_1] and nuoE [WP_004158605_1] and WP_004158607.1 and ACFXQC_RS11480 [WP_004158612_1] and nuoA [WP_004158614_1] and nuoG [WP_013036122_1]

26. Trimethylamine N-oxide reductase (demethylmenaquinol 8) (periplasm)
   2-Demethylmenaquinol 8 [cytosol] + H+ [periplasm] + Trimethylamine N-oxide [periplasm] → 2-Demethylmenaquinone 8 [cytosol] + H2O [periplasm] + Trimethylamine [periplasm]

27. NADH dehydrogenase (demethylmenaquinone-8 & 0 protons)
   2-Demethylmenaquinone 8 + H+ + NADH → 2-Demethylmenaquinol 8 + NAD+  (cytosol)
   Genes: WP_013034862.1

28. NADPH Quinone Reductase (2-Demethylmenaquinone-8)
   2-Demethylmenaquinone 8 + H+ + NADPH → 2-Demethylmenaquinol 8 + NADP+  (cytosol)
   Genes: WP_004155256.1

Genes: ACFXQC_RS00100, atpD, WP_004161244.1, atpA, atpH, atpF, atpE, atpB, atpI, cydB, ACFXQC_RS05620, ACFXQC_RS05065, ACFXQC_RS05070, cyoB, WP_004164042.1, glpD, ACFXQC_RS05565, dld, WP_013034862.1, nuoN, WP_004158586.1, nuoL, nuoK, nuoJ, nuoI, nuoH, nuoF, nuoE, WP_004158607.1, ACFXQC_RS11480, nuoA, nuoG, WP_004155256.1, ACFXQC_RS15790, sthA, poxB, sdhC, sdhD, ACFXQC_RS05980, WP_004164113.1, trxB, trxC, trxA

Subsystem: Oxidative Phosphorylation